# Styrene degradation - Enterococcus dispar
KEGG pathway eds00643
Organism: Enterococcus dispar (Prokaryotes > Bacteria > Bacilli > Enterococcus)
Projected from a reference pathway through KEGG orthologs, so not all of it need apply to this organism.
Class: Metabolism > Xenobiotics biodegradation and metabolism

## Reactions
- Acrylamide => Acrylic acid. Acrylic acid + Ammonia <=> Acrylamide + H2O (R05551, EC 3.5.1.4). Catalysed by amidase: PML78_11540.
- 3-Vinylcatechol => 2-Hydroxy-6-oxoocta-2,4,7-trienoate. 3-Vinylcatechol + Oxygen <=> 2-Hydroxy-6-oxoocta-2,4,7-trienoate (R05404, EC 1.13.11.2). Catalysed by catechol 2,3-dioxygenase: PML78_05555.
- 2-Phenylacetamide => Phenylacetic acid. 2-Phenylacetamide + H2O <=> Phenylacetic acid + Ammonia (R02540, EC 3.5.1.4). Catalysed by amidase: PML78_11540.
